Terpenoid biosynthesis in Phialophora macrospora

Class: Secondary metabolite biosynthesis. Proteins placed by automatic annotation (unreviewed entries).

Member: 4-hydroxybenzoate polyprenyltransferase (EC 2.5.1.39). Genes: PV04_06472 (A0A0D2FKC4)
  an all-trans-polyprenyl diphosphate + 4-hydroxybenzoate = a 4-hydroxy-3-(all-trans-polyprenyl)benzoate + diphosphate [RHEA:44504]
Other members. Genes: PV04_04435 (A0A0D2FK59)
